Organism: Rattus norvegicus (translated from human by orthology)

Regulation collected from pathway and interaction resources:
1. A6J4J4 acts on [this gene product] [NetworKIN, SPIKE; PMID 17570479, 17525332]
2. Atr acts on [this gene product] [SPIKE; PMID 18077418]
3. Cdk2 acts on [this gene product] [HPRD, NetworKIN, PhosphoSite, iPTMnet, phosphoELM; PMID 17570479]
4. Signalling regulators without a cited paper, each acts on [this gene product]: Src [HPRD, PhosphoSite, iPTMnet]
5. Myc (Myc proto-oncogene protein) induces transcription of [this gene product] [DoRothEA-A, HTRI, HTRIdb, RegNetwork, TFactS, TRED, DoRothEA confidence A; PMID 12747840, 12808131]
6. A0A0G2JSI8 regulates transcription of [this gene product] [HTRIdb; PMID 20610535]
7. Phosphorylation at Tyr68 by Src [PhosphoSite]
8. Phosphorylation at Tyr107 by Src [PhosphoSite]
9. Phosphorylation at Tyr118 by Src [HPRD, PhosphoSite]
10. Phosphorylation at Ser243 by A6IP60 [PhosphoSite]
11. Phosphorylation at Tyr344 by Src [PhosphoSite]
12. Phosphorylation at Thr870 by Cdk2 [HPRD, PhosphoSite, phosphoELM]
13. Binding partners, no direction known: A0A8I5ZP60 [HINT, IntAct; PMID 18794151, 20467437]; Nxf1 [HINT, IntAct; PMID 18596238, 20123736]; Rnps1 [HINT, SPIKE; PMID 17353931, 20123736, 17145710]; Snip1 [HINT, IntAct; PMID 18794151, 33961781]; Ywhag [DOMINO, HINT, HPRD, IntAct, SPIKE; PMID 15324660, 17353931, 17145710]

Target: Thrap3
Identifier: Q5M7V8
Protein name: Thyroid hormone receptor-associated protein 3